Gut microbiome atlas model msp_1786: genome-scale metabolic model of unclassified Leptotrichia (metagenomic species pangenome msp_1786)
An automatically built model of a metagenomic species pangenome from the Human Gut Microbiome Atlas. It has no gene rules.

The model has 1256 reactions, 1230 metabolites and 0 genes. Metabolites by compartment: cytosol 1095, boundary 134, extracellularC 1.
The model file names no subsystems; reactions are grouped by the subsystem or pathway that their identifiers have in BiGG, VMH, KEGG or MetaCyc, so a group may be only a fragment of its pathway.

Subsystems (reactions, genes):
- Reactions with no subsystem: 365, 0
- Transport: 134, 0
- Exchange and demand reactions: 125, 0
- Purine metabolism: 52, 0
- Pyrimidine metabolism: 43, 0
- Porphyrin and chlorophyll metabolism: 39, 0
- Fatty acid biosynthesis: 26, 0
- Glycolysis / Gluconeogenesis: 24, 0
- Cysteine and methionine metabolism: 21, 0
- Aminoacyl-tRNA biosynthesis: 17, 0
- Starch and sucrose metabolism: 15, 0
- Nicotinate and nicotinamide metabolism: 15, 0
- Glycine, serine and threonine metabolism: 15, 0
- Phenylalanine, tyrosine and tryptophan biosynthesis: 15, 0
- Amino sugar and nucleotide sugar metabolism: 14, 0
- Lipopolysaccharide biosynthesis: 14, 0
- Arginine and proline metabolism: 13, 0
- One carbon pool by folate: 13, 0
- Pantothenate and CoA biosynthesis: 12, 0
- Alanine, aspartate and glutamate metabolism: 12, 0
- Pyruvate metabolism: 12, 0
- Drug metabolism - other enzymes: 11, 0
- Lysine biosynthesis: 10, 0
- Terpenoid backbone biosynthesis: 10, 0
- Valine, leucine and isoleucine biosynthesis: 10, 0
- Riboflavin metabolism: 9, 0
- Galactose metabolism: 9, 0
- Thiamine metabolism: 8, 0
- Fructose and mannose metabolism: 8, 0
- Folate biosynthesis: 8, 0
- Glycerolipid metabolism: 8, 0
- Histidine metabolism: 8, 0
- Peptidoglycan biosynthesis: 8, 0
- Propanoate metabolism: 7, 0
- Pentose phosphate pathway: 6, 0
- Butanoate metabolism: 6, 0
- Glutathione metabolism: 5, 0
- Sulfur metabolism: 5, 0
- Selenocompound metabolism: 5, 0
- Nitrogen metabolism: 4, 0
- Vitamin B6 metabolism: 4, 0
- Phenylalanine metabolism: 4, 0
- Streptomycin biosynthesis: 4, 0
- Citrate cycle (TCA cycle): 4, 0
- Glyoxylate and dicarboxylate metabolism: 4, 0
- D-Glutamine and D-glutamate metabolism: 3, 0
- Lysine degradation: 3, 0
- Biotin metabolism: 3, 0
- Valine, leucine and isoleucine degradation: 3, 0
- Benzoate degradation: 3, 0
- Nitrotoluene degradation: 3, 0
- Drug metabolism - cytochrome P450: 3, 0
- Taurine and hypotaurine metabolism: 2, 0
- Pentose and glucuronate interconversions: 2, 0
- D-Alanine metabolism: 2, 0
- Ubiquinone and other terpenoid-quinone biosynthesis: 2, 0
- Methane metabolism: 2, 0
- Carbon fixation in photosynthetic organisms: 2, 0
- Aminobenzoate degradation: 2, 0
- Tyrosine metabolism: 2, 0
- Butirosin and neomycin biosynthesis: 2, 0
- Naphthalene degradation: 2, 0
- Metabolism of xenobiotics by cytochrome P450: 2, 0
- adenosylcobalamin biosynthesis II (aerobic): 2, 0
- tetrahydropteridine recycling: 2, 0
- Glycerophospholipid metabolism: 2, 0
- Lipoic acid metabolism: 2, 0
- Chloroalkane and chloroalkene degradation: 2, 0
- (aminomethyl)phosphonate degradation: 1, 0
- pyruvate fermentation to acetate and lactate I: 1, 0
- superoxide radicals degradation: 1, 0
- L-proline biosynthesis II (from arginine): 1, 0
- beta-alanine biosynthesis II: 1, 0
- glycerol degradation V: 1, 0
- superpathway of (Kdo)2-lipid A biosynthesis: 1, 0
- succinoglycan biosynthesis: 1, 0
- sedoheptulose bisphosphate bypass: 1, 0
- Synthesis and degradation of ketone bodies: 1, 0
- Retinol metabolism: 1, 0
- L-lysine biosynthesis I: 1, 0
- methylglyoxal degradation VI: 1, 0
- Tryptophan metabolism: 1, 0
- superpathway of seleno-compound metabolism: 1, 0
- Caprolactam degradation: 1, 0
- Sphingolipid metabolism: 1, 0
- D-Arginine and D-ornithine metabolism: 1, 0
- Chlorocyclohexane and chlorobenzene degradation: 1, 0
- Phenylpropanoid biosynthesis: 1, 0
- Biosynthesis of ansamycins: 1, 0
- Biosynthesis of siderophore group nonribosomal peptides: 1, 0
- Bisphenol degradation: 1, 0
- superpathway of purine nucleotides de novo biosynthesis II: 1, 0
- long-chain fatty acid activation: 1, 0
- Fatty Acid Degradation: 1, 0
- hydrogen oxidation II (aerobic, NAD): 1, 0
- S-adenosyl-L-methionine cycle I: 1, 0
- Ether lipid metabolism: 1, 0
- Glycosphingolipid biosynthesis - ganglio series: 1, 0
- hydrogen oxidation III (anaerobic, NADP): 1, 0
- UREA CYCLE: 1, 0
- Biosynthesis of unsaturated fatty acids: 1, 0
- superpathway of cytosolic glycolysis (plants), pyruvate dehydrogenase and TCA cycle: 1, 0
- superpathway of fatty acid biosynthesis II (plant): 1, 0
- superpathway of branched chain amino acid biosynthesis: 1, 0
- spermine and spermidine degradation I: 1, 0
- superpathway of phospholipid biosynthesis I (bacteria): 1, 0
- Phosphonate and phosphinate metabolism: 1, 0
- Limonene and pinene degradation: 1, 0
- ATP biosynthesis: 1, 0
- L-leucine degradation I: 1, 0

Biomass reaction Biomass_Bacteria: 54.613 H2O + 59.98 ATP + 0.001787 NAD + 4.5e-05 NADH + 0.000335 NADPH + 0.000112 NADP + 0.000168 CoA + 0.01128 NH3 + 0.000223 FAD + 0.000223 Pyridoxal phosphate + 0.000223 S-Adenosyl-L-methionine + 0.000279 Acetyl-CoA + 0.2557 L-Glutamate + 0.000223 Heme + 0.003008 Mn2+ + 0.5953 Glycine + 0.003008 Zn2+ + 0.4991 L-Alanine + 0.2091 GTP + 0.3334 L-Lysine + 0.2342 L-Aspartate + 0.000223 GSH + 0.00376 Sulfate + 0.2874 L-Arginine + 0.1298 CTP + 0.2557 L-Glutamine + 0.2097 L-Serine + 0.000223 TPP + 0.003008 Cu2+ + 0.1493 L-Methionine + 0.1401 UTP + 0.004512 Ca2+ + 0.05523 L-Tryptophan + 0.18 L-Phenylalanine + 0.134 L-Tyrosine + 3.1e-05 Malonyl-CoA + 9.8e-05 Succinyl-CoA + 0.08899 L-Cysteine + 0.000223 Tetrahydrofolate + 0.004512 Cl- + 0.4378 L-Leucine + 0.02481 dATP + 0.03327 Putrescine + 0.0921 L-Histidine + 0.000223 5-10-Methylenetetrahydrofolate + 0.2148 L-Proline + 0.2342 L-Asparagine + 0.003008 Co2+ + 0.4119 L-Valine + 0.2465 L-Threonine + 0.000223 10-Formyltetrahydrofolate + 0.000223 Chorismate + 0.000223 Riboflavin + 0.02561 dGTP + 0.007519 Mg + 0.006744 Spermidine + 0.2823 L-Isoleucine + 0.000223 5-Methyltetrahydrofolate + 0.02561 dCTP + 0.02481 TTP + 0.000223 Siroheme + 5.5e-05 Bactoprenyl diphosphate + 0.006767 Fe2+ + 0.006767 fe3 + 0.001345 two linked disacharide tripeptide murein units (uncrosslinked, middle of chain) + 0.000605 two disacharide linked murein units, tripeptide crosslinked tetrapeptide (A2pm->D-ala) (middle of chain) + 0.005381 two linked disacharide tetrapeptide murein units (uncrosslinked, middle of chain) + 0.005448 two disacharide linked murein units, tetrapeptide corsslinked tetrapeptide (A2pm->D-ala) (middle of chain) + 0.000673 three disacharide linked murein units (tetrapeptide crosslinked tetrapeptide (A2pm->D-ala) & tetrapeptide corsslinked tetrapeptide (A2pm->D-ala)) (middle of chain) => 59.81 ADP + 58.8062 Phosphate + 0.7498 PPi + 59.81 H+ + Biomass